Methionine biosynthesis in Peptacetobacter hiranonis DSM 13275

Genome GCF_008151785.1 (Clostridia); 5 of 10 orthologous groups present.

- MetA, Homoserine O-succinyltransferase (COG1897; EC 2.3.1.46): KGNDJEFE_RS00970 (WP_006440958.1, 306 aa)
- MET17, O-acetylhomoserine sulfhydrylase (COG2873; EC 2.5.1.49): KGNDJEFE_RS00965 (WP_006440957.1, 423 aa)
- MetH1, Methionine synthase I (cobalamin-dependent), methyltransferase domain (COG0646; EC 2.1.1.13): KGNDJEFE_RS01420 (WP_006441045.1, 796 aa)
- MetH2, Methionine synthase I, cobalamin-binding domain (COG1410; EC 2.1.1.13): KGNDJEFE_RS01420 (WP_006441045.1, 796 aa)
- MetK, S-adenosylmethionine synthetase (COG0192; EC 2.5.1.6): KGNDJEFE_RS01730 (WP_006438941.1, 397 aa)
Not found in this genome: ThrA (COG0460), MetC (COG0626), MET2 (COG2021), MetE (COG0620), MetK2 (COG1812)
